Ubiquinone and other terpenoid-quinone biosynthesis - Staphylococcus lutrae
KEGG pathway slz00130
Organism: Staphylococcus lutrae (Prokaryotes > Bacteria > Bacilli > Staphylococcus)
The steps and any description are KEGG's general ones. This genome's genes are matched to them by orthology.
Class: Metabolism > Metabolism of cofactors and vitamins

Ubiquinone (UQ), also called coenzyme Q, and plastoquinone (PQ) are electron carriers in oxidative phosphorylation and photosynthesis, respectively. The quinoid nucleus of ubiquinone is derived from the shikimate pathway; 4-hydroxybenzoate is directly formed from chorismate in bacteria, while it can be formed from either chorismate or tyrosine in yeast. The following biosynthesis of terpenoid moiety involves reactions of prenylation, decarboxylation, and three hydroxylations alternating with three methylations. The order of these reactions are somewhat different between bacteria and yeast. Phylloquinone (vitamin K1), menaquinone (vitamin K2), and tocopherol (vitamin E) are fat-soluble vitamins. Phylloquinone is a compound present in all photosynthetic plants serving as a cofactor for photosystem I-mediated electron transport. Menaquinone is an obligatory component of the electron-transfer pathway in bacteria.

## Menaquinone biosynthesis, chorismate (+ polyprenyl-PP) => menaquinol (module M00116, complete in this genome)
1) Chorismate <=> Isochorismate (R01717, EC 5.4.4.2). Catalysed by menaquinone-specific isochorismate synthase: B5P37_09235.
2) Isochorismate => 2-Succinyl-5-enolpyruvyl-6-hydroxy-3-cyclohexene-1-carboxylate. Isochorismate + 2-Oxoglutarate <=> 2-Succinyl-5-enolpyruvyl-6-hydroxy-3-cyclohexene-1-carboxylate + CO2 (R08165, EC 2.2.1.9). Catalysed by 2-succinyl-5-enolpyruvyl-6-hydroxy-3-cyclohexene-1-carboxylate synthase: B5P37_09240.
3) 2-Succinyl-5-enolpyruvyl-6-hydroxy-3-cyclohexene-1-carboxylate => (1R,6R)-6-Hydroxy-2-succinylcyclohexa-2,4-diene-1-carboxylate. 2-Succinyl-5-enolpyruvyl-6-hydroxy-3-cyclohexene-1-carboxylate <=> (1R,6R)-6-Hydroxy-2-succinylcyclohexa-2,4-diene-1-carboxylate + Pyruvate (R08166, EC 4.2.99.20). Catalysed by 2-succinyl-6-hydroxy-2,4-cyclohexadiene-1-carboxylate synthase: B5P37_09245.
4) (1R,6R)-6-Hydroxy-2-succinylcyclohexa-2,4-diene-1-carboxylate => 2-Succinylbenzoate. 2-Succinylbenzoate + H2O <=> (1R,6R)-6-Hydroxy-2-succinylcyclohexa-2,4-diene-1-carboxylate (R04031, EC 4.2.1.113). Catalysed by o-succinylbenzoate synthase: B5P37_01225.
5) 2-Succinylbenzoate => 2-Succinylbenzoyl-CoA. ATP + 2-Succinylbenzoate + CoA <=> AMP + Diphosphate + 2-Succinylbenzoyl-CoA (R04030, EC 6.2.1.26). Catalysed by o-succinylbenzoate---CoA ligase: B5P37_01230.
6) 2-Succinylbenzoyl-CoA <=> 1,4-Dihydroxy-2-naphthoyl-CoA. 2-Succinylbenzoyl-CoA <=> 1,4-Dihydroxy-2-naphthoyl-CoA + H2O (R07263, EC 4.1.3.36). Catalysed by naphthoate synthase: B5P37_09250.
7) 1,4-Dihydroxy-2-naphthoyl-CoA => 1,4-Dihydroxy-2-naphthoate. 1,4-Dihydroxy-2-naphthoyl-CoA + H2O <=> 1,4-Dihydroxy-2-naphthoate + CoA (R07262, EC 3.1.2.28). Catalysed by 1,4-dihydroxy-2-naphthoyl-CoA hydrolase: B5P37_08705.
8) 1,4-Dihydroxy-2-naphthoate + all-trans-Polyprenyl diphosphate => Demethylmenaquinol. all-trans-Polyprenyl diphosphate + 1,4-Dihydroxy-2-naphthoate <=> Demethylmenaquinol + Diphosphate + CO2 (R10757, EC 2.5.1.74). Catalysed by 1,4-dihydroxy-2-naphthoate polyprenyltransferase: B5P37_09230.
9) Demethylmenaquinol => Menaquinol. Demethylmenaquinol + S-Adenosyl-L-methionine <=> Menaquinol + S-Adenosyl-L-homocysteine (R09736, EC 2.1.1.163). Catalysed by demethylmenaquinone methyltransferase / 2-methoxy-6-polyprenyl-1,4-benzoquinol methylase: B5P37_11410.

## Further reactions
2-Methoxy-6-all-trans-polyprenyl-1,4-benzoquinol => 5-Methoxy-2-methyl-3-(all-trans-polyprenyl)benzene-1,4-diol. S-Adenosyl-L-methionine + 2-Methoxy-6-all-trans-polyprenyl-1,4-benzoquinol <=> S-Adenosyl-L-homocysteine + 5-Methoxy-2-methyl-3-(all-trans-polyprenyl)benzene-1,4-diol (R09737, EC 2.1.1.201). Catalysed by demethylmenaquinone methyltransferase / 2-methoxy-6-polyprenyl-1,4-benzoquinol methylase: B5P37_11410.
2-Polyprenyl-6-methoxy-1,4-benzoquinone + S-Adenosyl-L-methionine <=> 2-Polyprenyl-3-methyl-6-methoxy-1,4-benzoquinone + S-Adenosyl-L-homocysteine (R08774). Catalysed by demethylmenaquinone methyltransferase / 2-methoxy-6-polyprenyl-1,4-benzoquinol methylase: B5P37_11410.

## Compounds on the reference map, across all species
L-Tyrosine; 4-Hydroxybenzoate; p-Coumaroyl-CoA; Chorismate; Geranyl diphosphate; Geranylgeranyl diphosphate; Ubiquinol; trans-Cinnamate; Homogentisate; 4-Coumarate; Menaquinone; Isochorismate; 3-(4-Hydroxyphenyl)pyruvate; Phylloquinone; alpha-Tocopherol; gamma-Tocopherol; 2-Succinylbenzoate; 4-Hydroxybenzoyl-CoA; 2-Succinylbenzoyl-CoA; Phylloquinol; 1,4-Dihydroxy-2-naphthoate; (R)-3-(4-Hydroxyphenyl)lactate; 4-(beta-D-Glucosyloxy)benzoate; all-trans-Nonaprenyl diphosphate; Phytyl diphosphate; 2-Polyprenylphenol; (1R,6R)-6-Hydroxy-2-succinylcyclohexa-2,4-diene-1-carboxylate; Menaquinol; all-trans-Polyprenyl diphosphate; 4-Hydroxy-3-polyprenylbenzoate; Vitamin K1 epoxide; Spirodilactone; Geranylhydroquinone; 2-Phytyl-1,4-naphthoquinone; delta-Tocopherol; beta-Tocopherol; alpha-Tocotrienol; beta-Tocotrienol; gamma-Tocotrienol; delta-Tocotrienol; 1,4-Dihydroxy-2-naphthoyl-CoA; 2-Methyl-6-phytylquinol; 2,3-Dimethyl-5-phytylquinol; 2-Succinyl-5-enolpyruvyl-6-hydroxy-3-cyclohexene-1-carboxylate; Plastoquinol-9; Futalosine; Dehypoxanthine futalosine; Cyclic dehypoxanthine futalosine; 1,4-Dihydroxy-6-naphthoate; Shikonin; 2-Polyprenyl-6-hydroxyphenol; 2-Polyprenyl-6-methoxyphenol; 3,4-Dihydroxy-5-polyprenylbenzoate; 3-Methoxy-4-hydroxy-5-polyprenylbenzoate; 2-Methyl-6-solanyl-1,4-benzoquinol; Geranyl-hydroxybenzoate; 3''-Hydroxy-geranylhydroquinone; Deoxyshikonin; Dihydroechinofuran; Dihydroshikonofuran; Demethylmenaquinol; 2-Methoxy-6-all-trans-polyprenyl-1,4-benzoquinol; 5-Methoxy-2-methyl-3-(all-trans-polyprenyl)benzene-1,4-diol; 2,3-Epoxymenaquinone; 6-Geranylgeranyl-2-methylbenzene-1,4-diol; 6-Geranylgeranyl-2,3-dimethylbenzene-1,4-diol; 3-[(1-Carboxyvinyl)oxy]benzoate; 6-Amino-6-deoxyfutalosine; Demethylphylloquinol; 3-Demethylubiquinol; 2-Carboxy-1,4-naphthoquinone

## Modules complete in this genome
Menaquinone biosynthesis, chorismate (+ polyprenyl-PP) => menaquinol (M00116)

## Related pathways
Oxidative phosphorylation; Phenylalanine, tyrosine and tryptophan biosynthesis; Terpenoid backbone biosynthesis
